Organism: Carica papaya
Source: MapMan bin assignment (PLAZA 5.0)

Synthase (1):
Cpa.g.sc37.130

Acyltransferase (1):
Cpa.g.sc48.96

Synthase (1):
Cpa.g.sc557.2

Kinase activities (22):
Cpa.g.sc65.127, Cpa.g.sc66.115, Cpa.g.sc184.6, Cpa.g.sc14.244, Cpa.g.sc5.172, Cpa.g.c41748, Cpa.g.sc42.143, Cpa.g.sc2.195, Cpa.g.sc5.160, Cpa.g.sc36.6, Cpa.g.sc3815.3, Cpa.g.c45399, Cpa.g.c37539, Cpa.g.sc79.17, Cpa.g.sc82.49, Cpa.g.sc25.186, Cpa.g.sc3.223, Cpa.g.sc96.21, Cpa.g.sc62.125, Cpa.g.sc1.172, Cpa.g.c42832, Cpa.g.sc69.63

Kinase activities (9):
Cpa.g.sc14.45, Cpa.g.sc99.35, Cpa.g.sc14.46, Cpa.g.sc13.199, Cpa.g.sc106.26, Cpa.g.sc160.11, Cpa.g.sc2592.1, Cpa.g.sc104.107, Cpa.g.sc26.211

MapMan bin: Multi-process regulation > phosphatidylinositol and inositol phosphate system > biosynthesis
Identifier: 27.5.1
Parent bin: Multi-process regulation > phosphatidylinositol and inositol phosphate system
Child terms with annotated genes: Multi-process regulation > phosphatidylinositol and inositol phosphate system > biosynthesis > phosphatidylinositol synthase (PIS) (1); Multi-process regulation > phosphatidylinositol and inositol phosphate system > biosynthesis > lyso-phosphatidylinositol acyltransferase (LPIAT) (1); Multi-process regulation > phosphatidylinositol and inositol phosphate system > biosynthesis > myo-inositol-1-phosphate synthase (MIPS) (1); Multi-process regulation > phosphatidylinositol and inositol phosphate system > biosynthesis > phosphatidylinositol kinase activities (22); Multi-process regulation > phosphatidylinositol and inositol phosphate system > biosynthesis > inositol phosphate kinase activities (9)
